Gibberellin signaling

Organism: Vigna angularis
Source: Plant Reactome R-VAN-5679411; GO: gibberellin mediated signaling pathway (GO:0010476)

Inferred computationally, by protein orthology, from the curated rice pathway; names of forms and residue numbers follow that pathway's proteins.

Parent pathway: Hormone signaling, transport, and metabolism

Steps (the source gives no order; links and order are inferred where one step's product is used by another):

Step 1: GID1 binds GA4
GA4 [cytosol] + Homologues of GID1 (LOC_Os05g33730) [cytosol] -> GA-GID1 complex [nucleoplasm]
Where:
  GA4 = gibberellin A4
  Homologues of GID1 (LOC_Os05g33730) = any of LR48_Vigan10g093400, LOC108329322, LOC108324117
  GA-GID1 complex = complex of GA4, Homologues of GID1 (LOC_Os05g33730)
Next: step 2

Step 2: Transport of GA-GID1 complex to nucleus
GA-GID1 complex -> GA-GID1 complex
Compartment: nucleoplasm

Step 3: GID1-GA-DELLA/SLR1/GID2 polyubiquitination and degradation
GID1-GA-DELLA/SLR1/ GID2 [nucleoplasm] -> polyubquitination and proteosomal degradation of DELLA/SLR1
Where:
  GID1-GA-DELLA/SLR1/ GID2 = complex of GID1-GA-DELLA complex, Ghost homologue of GID 2 (LOC_Os02g36974)
  GID1-GA-DELLA complex = complex of GA-GID1 complex, Ghost homologue of SLR1

Step 4: IDD-like-regulated transcription
IDD like -> IDD induced transcription
Compartment: nucleoplasm
Where:
  IDD like = any of LOC108323354, LOC108342856, LOC108334495, Homologues of IDD like (LOC_Os04g47860), Homologues of IDD like (LOC_Os08g36390)
  Homologues of IDD like (LOC_Os04g47860) = any of LR48_Vigan02g253100, LR48_Vigan02g184400, LR48_Vigan06g146500, LR48_Vigan06g146400
  Homologues of IDD like (LOC_Os08g36390) = any of LOC108319728, LR48_Vigan01g046300, LOC108333398, LR48_Vigan10g041600

Step 5: PIF-like-regulated transcription
Homologues of PIF like (LOC_Os03g56950) -> PIF regulated transcription
Compartment: nucleoplasm
Where:
  Homologues of PIF like (LOC_Os03g56950) = any of LOC108343461, LOC108337407

Step 6: BZR/BES-regulated transcription
BZR/BES -> BZR regulated transcription
Compartment: nucleoplasm
Where:
  BZR/BES = any of Homologues of BES like (LOC_Os07g39220), LR48_Vigan05g017200
  Homologues of BES like (LOC_Os07g39220) = any of LR48_Vigan01g333700, LR48_Vigan06g041500, LOC108331452, LOC108341826, LR48_Vigan06g041400

Genes (22): LOC108319728, LOC108323354, LOC108324117, LOC108329322, LOC108331452, LOC108333398, LOC108334495, LOC108337407, LOC108341826, LOC108342856, LOC108343461, LR48_Vigan01g046300, LR48_Vigan01g333700, LR48_Vigan02g184400, LR48_Vigan02g253100, LR48_Vigan05g017200, LR48_Vigan06g041400, LR48_Vigan06g041500, LR48_Vigan06g146400, LR48_Vigan06g146500, LR48_Vigan10g041600, LR48_Vigan10g093400